Organism: Succinivibrio dextrinosolvens ASCUSBF53, genome GCF_016747875.1 (Gammaproteobacteria); 10 of 11 orthologous groups of one pathway present.

- PrsA, Phosphoribosylpyrophosphate synthetase (COG0462; EC 2.7.6.1): JKJ12_RS05690 (WP_078929652.1, 314 aa), JKJ12_RS11195 (WP_078929598.1, 316 aa)
  D-ribose 5-phosphate + ATP = 5-phospho-alpha-D-ribose 1-diphosphate + AMP + H(+)
- HisG, ATP phosphoribosyltransferase (COG0040; EC 2.4.2.17): JKJ12_RS07350 (WP_078928521.1, 310 aa)
  1-(5-phospho-beta-D-ribosyl)-ATP + diphosphate = 5-phospho-alpha-D-ribose 1-diphosphate + ATP
- HisI1, Phosphoribosyl-AMP cyclohydrolase (COG0139; EC 3.5.4.19): JKJ12_RS07385 (WP_074942434.1, 134 aa)
  1-(5-phospho-beta-D-ribosyl)-5'-AMP + H2O = 1-(5-phospho-beta-D-ribosyl)-5-[(5-phospho-beta-D-ribosylamino)methylideneamino]imidazole-4-carboxamide
- HisA, Phosphoribosylformimino-5-aminoimidazole carboxamide ribonucleotide (ProFAR) isomerase (COG0106; EC 5.3.1.16): JKJ12_RS07375 (WP_202107840.1, 244 aa)
  1-(5-phospho-beta-D-ribosyl)-5-[(5-phospho-beta-D-ribosylamino)methylideneamino]imidazole-4-carboxamide = 5-[(5-phospho-1-deoxy-D-ribulos-1-ylimino)methylamino]-1-(5-phospho-beta-D-ribosyl)imidazole-4-carboxamide
- HisF, Imidazole glycerol-phosphate, synthase subunit (COG0107; EC 4.3.2.10): JKJ12_RS07380 (WP_078928527.1, 257 aa)
  5-[(5-phospho-1-deoxy-D-ribulos-1-ylimino)methylamino]-1-(5-phospho-beta-D-ribosyl)imidazole-4-carboxamide + L-glutamine = D-erythro-1-(imidazol-4-yl)glycerol 3-phosphate + 5-amino-1-(5-phospho-beta-D-ribosyl)imidazole-4-carboxamide + L-glutamate + H(+)
- HisH, Imidazole glycerol-phosphate synthase, glutamine amidotransferase subunit (COG0118; EC 4.3.2.10): JKJ12_RS07370 (WP_202107839.1, 201 aa)
  5-[(5-phospho-1-deoxy-D-ribulos-1-ylimino)methylamino]-1-(5-phospho-beta-D-ribosyl)imidazole-4-carboxamide + L-glutamine = D-erythro-1-(imidazol-4-yl)glycerol 3-phosphate + 5-amino-1-(5-phospho-beta-D-ribosyl)imidazole-4-carboxamide + L-glutamate + H(+)
- HisB2, Imidazole glycerol-phosphate dehydratase (COG0131; EC 4.2.1.19): JKJ12_RS07365 (WP_202107838.1, 367 aa)
  D-erythro-1-(imidazol-4-yl)glycerol 3-phosphate = 3-(imidazol-4-yl)-2-oxopropyl phosphate + H2O
- HisB1/GmhB, Histidinol phosphatase, HAD superfamily (COG0241; EC 3.1.3.15): JKJ12_RS00440 (WP_037972819.1, 184 aa), JKJ12_RS07365 (WP_202107838.1, 367 aa)
  L-histidinol phosphate + H2O = L-histidinol + phosphate
- HIS2, Histidinol phosphatase, PHP family (COG1387; EC 3.1.3.15): JKJ12_RS10630 (WP_202108233.1, 249 aa)
  L-histidinol phosphate + H2O = L-histidinol + phosphate
- HisD, Histidinol dehydrogenase (COG0141; EC 1.1.1.23): JKJ12_RS07355 (WP_202107836.1, 427 aa)
  L-histidinol + 2 NAD(+) + H2O = L-histidine + 2 NADH + 3 H(+)
Not found in this genome: HisI2 (COG0140)

Pathway or system: Histidine biosynthesis.
